Ubiquinone biosynthesis in Natronobacterium gregoryi SP2

Genome GCF_000230715.2 (Euryarchaeota); 3 of 9 orthologous groups present.

- UbiA, 4-hydroxybenzoate polyprenyltransferase (COG0382; EC 2.5.1.39): NATGR_RS03020 (WP_015233269.1, 283 aa), NATGR_RS10755 (WP_005579248.1, 290 aa), NATGR_RS17875 (WP_015233901.1, 288 aa)
  an all-trans-polyprenyl diphosphate + 4-hydroxybenzoate = a 4-hydroxy-3-(all-trans-polyprenyl)benzoate + diphosphate
- AarF, Probable protein kinase of UbiI (COG0661): NATGR_RS03295 (WP_005581514.1, 531 aa), NATGR_RS15595 (WP_005581056.1, 537 aa)
- UbiG, 2-polyprenyl-6-hydroxyphenol methylase (COG2227; EC 2.1.1.222): NATGR_RS01590 (WP_005580177.1, 346 aa), NATGR_RS03755 (WP_005581386.1, 261 aa), NATGR_RS14240 (WP_005578124.1, 199 aa)
  a 3-(all-trans-polyprenyl)benzene-1,2-diol + S-adenosyl-L-methionine = a 2-methoxy-6-(all-trans-polyprenyl)phenol + S-adenosyl-L-homocysteine + H(+)
Not found in this genome: UbiC (COG3161), UbiD (COG0043), UbiX (COG0163), UbiH (COG0654), COQ7 (COG2941), COQ4 (COG5031)
